Carbon fixation pathways in prokaryotes - Bacteroides helcogenes
KEGG pathway bhl00720
Organism: Bacteroides helcogenes (Prokaryotes > Bacteria > Bacteroidota > Bacteroides)
Projected from a reference pathway through KEGG orthologs, so not all of it need apply to this organism.
Class: Metabolism > Energy metabolism

[Phosphate acetyltransferase-acetate kinase pathway, acetyl-CoA => acetate (module M00579, complete in this genome)]
1. Acetyl-CoA <=> Acetyl phosphate. Acetyl-CoA + Orthophosphate <=> CoA + Acetyl phosphate (R00230, EC 2.3.1.8). Catalysed by phosphate acetyltransferase: Bache_0354.
2. Acetyl phosphate <=> Acetate. ATP + Acetate <=> ADP + Acetyl phosphate (R00315, EC 2.7.2.1). Catalysed by acetate kinase: Bache_0353.

[Reductive citrate cycle (Arnon-Buchanan cycle) (module M00173, partly present)]
1. Acetyl-CoA => Pyruvate. 2 Reduced ferredoxin + Acetyl-CoA + CO2 + 2 H+ <=> 2 Oxidized ferredoxin + Pyruvate + CoA (R01196, EC 1.2.7.1, 1.2.7.11). Catalysed by 2-oxoglutarate/2-oxoacid ferredoxin oxidoreductase subunit alpha: Bache_0923, Bache_2871; 2-oxoglutarate/2-oxoacid ferredoxin oxidoreductase subunit beta: Bache_0922, Bache_2873; pyruvate-ferredoxin/flavodoxin oxidoreductase: Bache_3115. Alternatively: Pyruvate + CoA + Oxidized flavodoxin <=> Acetyl-CoA + CO2 + Reduced flavodoxin (R10866, EC 1.2.8.1). Catalysed by pyruvate-ferredoxin/flavodoxin oxidoreductase: Bache_3115.
2. Pyruvate => Phosphoenolpyruvate. ATP + Pyruvate + Orthophosphate <=> AMP + Phosphoenolpyruvate + Diphosphate (R00206, EC 2.7.9.1). Catalysed by pyruvate, orthophosphate dikinase: Bache_2550.
3. Phosphoenolpyruvate => Oxaloacetate. Reaction R00345. No gene is listed for this step.
- Alternative to steps 2-3: Pyruvate => Oxaloacetate. ATP + Pyruvate + HCO3- <=> ADP + Orthophosphate + Oxaloacetate (R00344, EC 6.4.1.1). Catalysed by pyruvate carboxylase subunit B: Bache_2629, Bache_3078.
4. Oxaloacetate => (S)-Malate. (S)-Malate + NAD+ <=> Oxaloacetate + NADH + H+ (R00342, EC 1.1.1.37). Catalysed by malate dehydrogenase: Bache_0270, Bache_0106.
5. (S)-Malate <=> Fumarate. (S)-Malate <=> Fumarate + H2O (R01082, EC 4.2.1.2). Catalysed by fumarate hydratase, class I: Bache_1195.
6. Fumarate <=> Succinate. Quinone + Succinate <=> Hydroquinone + Fumarate (R02164, EC 1.3.5.1). Catalysed by succinate dehydrogenase flavoprotein subunit: Bache_0806; succinate dehydrogenase iron-sulfur subunit: Bache_0805; succinate dehydrogenase cytochrome b subunit: Bache_0807.
7. Succinate => Succinyl-CoA. Reaction R00405. No gene is listed for this step.
8. Succinyl-CoA => 2-Oxoglutarate. 2 Reduced ferredoxin + Succinyl-CoA + CO2 + 2 H+ <=> 2 Oxidized ferredoxin + 2-Oxoglutarate + CoA (R01197, EC 1.2.7.11, 1.2.7.3). Catalysed by 2-oxoglutarate/2-oxoacid ferredoxin oxidoreductase subunit alpha: Bache_0923, Bache_2871; 2-oxoglutarate/2-oxoacid ferredoxin oxidoreductase subunit beta: Bache_0922, Bache_2873; 2-oxoglutarate ferredoxin oxidoreductase subunit delta: Bache_2870; 2-oxoglutarate ferredoxin oxidoreductase subunit gamma: Bache_2874.
9. 2-Oxoglutarate => Isocitrate. Isocitrate + NADP+ <=> 2-Oxoglutarate + CO2 + NADPH + H+ (R00267, EC 1.1.1.42). Catalysed by isocitrate dehydrogenase: Bache_3314.
10. Isocitrate => cis-Aconitate. Isocitrate <=> cis-Aconitate + H2O (R01900, EC 4.2.1.3). Catalysed by aconitate hydratase: Bache_3315.
11. cis-Aconitate => Citrate. Citrate <=> cis-Aconitate + H2O (R01325, EC 4.2.1.3). Catalysed by aconitate hydratase: Bache_3315.
12. Citrate => (3S)-Citryl-CoA. Reaction R01322. No gene is listed for this step.
13. (3S)-Citryl-CoA => Oxaloacetate + Acetyl-CoA. Reaction R00354. No gene is listed for this step.

[Further reactions]
- Acetyl-CoA => Malonyl-CoA. ATP + Acetyl-CoA + HCO3- <=> ADP + Orthophosphate + Malonyl-CoA (R00742, EC 6.4.1.2). Catalysed by acetyl-CoA carboxylase, biotin carboxylase subunit: Bache_2227.
- (S)-Methylmalonyl-CoA => (R)-Methylmalonyl-CoA. (R)-Methylmalonyl-CoA <=> (S)-Methylmalonyl-CoA (R02765, EC 5.1.99.1). Catalysed by methylmalonyl-CoA/ethylmalonyl-CoA epimerase: Bache_1686.
- (R)-Methylmalonyl-CoA <=> Succinyl-CoA (R00833, EC 5.4.99.2). Catalysed by methylmalonyl-CoA mutase: Bache_3333, Bache_3334.
- Formate + Tetrahydrofolate => 10-Formyltetrahydrofolate. Tetrahydrofolate + Formate + ATP <=> ADP + Orthophosphate + 10-Formyltetrahydrofolate (R00943, EC 6.3.4.3). Catalysed by formate--tetrahydrofolate ligase: Bache_2476.
- 10-Formyltetrahydrofolate => 5,10-Methenyltetrahydrofolate. 5,10-Methenyltetrahydrofolate + H2O <=> 10-Formyltetrahydrofolate + H+ (R01655, EC 3.5.4.9). Catalysed by methylenetetrahydrofolate dehydrogenase (NADP+) / methenyltetrahydrofolate cyclohydrolase: 5 (Bache_1822); methenyltetrahydrofolate cyclohydrolase: Bache_1093.
- 5,10-Methenyltetrahydrofolate => 5,10-Methylenetetrahydrofolate. 5,10-Methylenetetrahydrofolate + NADP+ <=> 5,10-Methenyltetrahydrofolate + NADPH (R01220, EC 1.5.1.5). Catalysed by methylenetetrahydrofolate dehydrogenase (NADP+) / methenyltetrahydrofolate cyclohydrolase: 5.
- 5,10-Methylenetetrahydrofolate => 5-Methyltetrahydrofolate. 5-Methyltetrahydrofolate + NAD+ <=> 5,10-Methylenetetrahydrofolate + NADH + H+ (R07168, EC 1.5.1.54). Catalysed by methylenetetrahydrofolate reductase (NADH): Bache_1154.
- Acetate => Acetyl-CoA. ATP + Acetate + CoA <=> AMP + Diphosphate + Acetyl-CoA (R00235, EC 6.2.1.1). Catalysed by acetyl-CoA synthetase: Bache_0299.

[Modules complete in this genome]
- Phosphate acetyltransferase-acetate kinase pathway, acetyl-CoA => acetate (M00579)
